GMP biosynthesis in Metarhizium album ARSEF 1941

Class: Purine metabolism. Proteins placed by automatic annotation (unreviewed entries).

Sub-pathway: GMP from XMP (L-Gln route)
Step 1 of 1: GMP synthase (glutamine-hydrolyzing) (EC 6.3.5.2). Genes: MAM_02897 (A0A0B2X043)
  XMP + L-glutamine + ATP + H2O = GMP + L-glutamate + AMP + diphosphate + 2 H(+) [RHEA:11680]
